Organism: Lignipirellula cremea Pla85 3 4, genome GCF_007751035.1 (Planctomycetota); 18 of 23 orthologous groups of one pathway present.

- AroGA, 3-deoxy-D-arabino-heptulosonate 7-phosphate (DAHP) synthase (COG2876; EC 2.5.1.54): Pla8534_RS10030 (WP_145052306.1, 345 aa), Pla8534_RS14020 (WP_145053800.1, 344 aa)
  D-erythrose 4-phosphate + phosphoenolpyruvate + H2O = 7-phospho-2-dehydro-3-deoxy-D-arabino-heptonate + phosphate
- AroB, 3-dehydroquinate synthetase (COG0337; EC 4.2.3.4): Pla8534_RS02325 (WP_145048922.1, 361 aa)
  7-phospho-2-dehydro-3-deoxy-D-arabino-heptonate = 3-dehydroquinate + phosphate
- AroD, 3-dehydroquinate dehydratase (COG0710; EC 4.2.1.10): Pla8534_RS16220 (WP_145054198.1, 500 aa)
  3-dehydroquinate = 3-dehydroshikimate + H2O
- AroE, Shikimate 5-dehydrogenase (COG0169; EC 1.1.1.25): Pla8534_RS15780 (WP_231756625.1, 282 aa), Pla8534_RS16220 (WP_145054198.1, 500 aa)
  shikimate + NADP(+) = 3-dehydroshikimate + NADPH + H(+)
- AroK, Shikimate kinase (COG0703; EC 2.7.1.71): Pla8534_RS27875 (WP_197442638.1, 190 aa)
  shikimate + ATP = 3-phosphoshikimate + ADP + H(+)
- AroA, 5-enolpyruvylshikimate-3-phosphate synthase (COG0128; EC 2.5.1.19): Pla8534_RS15245 (WP_145054021.1, 432 aa)
  3-phosphoshikimate + phosphoenolpyruvate = 5-O-(1-carboxyvinyl)-3-phosphoshikimate + phosphate
- AroC, Chorismate synthase (COG0082; EC 4.2.3.5): Pla8534_RS31480 (WP_145057764.1, 379 aa)
  5-O-(1-carboxyvinyl)-3-phosphoshikimate = chorismate + phosphate
- PheA, Chorismate mutase (COG1605; EC 5.4.99.5): Pla8534_RS15555 (WP_145054080.1, 361 aa)
  chorismate = prephenate
- AroH, Chorismate mutase AroH (COG4401; EC 5.4.99.5): Pla8534_RS15765 (WP_145059513.1, 142 aa)
  chorismate = prephenate
- PheA2, Prephenate dehydratase (COG0077; EC 4.2.1.51): Pla8534_RS15555 (WP_145054080.1, 361 aa)
  prephenate + H(+) = 3-phenylpyruvate + CO2 + H2O
- TyrA, Prephenate dehydrogenase (COG0287; EC 1.3.1.12): Pla8534_RS23750 (WP_197442509.1, 290 aa)
  prephenate + NAD(+) = 3-(4-hydroxyphenyl)pyruvate + CO2 + NADH
- TrpE, Anthranilate/para-aminobenzoate synthases component I (COG0147): Pla8534_RS15355 (WP_145054043.1, 474 aa), Pla8534_RS28240 (WP_145056586.1, 499 aa)
- PabA, Anthranilate/para-aminobenzoate synthase component II (glutamine amidotransferase) (COG0512): Pla8534_RS15360 (WP_145054044.1, 226 aa), Pla8534_RS19725 (WP_145054822.1, 198 aa)
- TrpD, Anthranilate phosphoribosyltransferase glycosyltransferase domain (COG0547; EC 2.4.2.18): Pla8534_RS31575 (WP_145057794.1, 348 aa)
  N-(5-phospho-beta-D-ribosyl)anthranilate + diphosphate = 5-phospho-alpha-D-ribose 1-diphosphate + anthranilate
- TrpF, Phosphoribosylanthranilate isomerase (COG0135; EC 5.3.1.24): Pla8534_RS15000 (WP_197443300.1, 223 aa)
  N-(5-phospho-beta-D-ribosyl)anthranilate = 1-(2-carboxyphenylamino)-1-deoxy-D-ribulose 5-phosphate
- TrpC, Indole-3-glycerol phosphate synthase (COG0134; EC 4.1.1.48): Pla8534_RS19395 (WP_145054765.1, 264 aa)
  1-(2-carboxyphenylamino)-1-deoxy-D-ribulose 5-phosphate + H(+) = (1S,2R)-1-C-(indol-3-yl)glycerol 3-phosphate + CO2 + H2O
- TrpA, Tryptophan synthase alpha chain (COG0159; EC 4.2.1.20): Pla8534_RS31485 (WP_145057766.1, 266 aa)
  (1S,2R)-1-C-(indol-3-yl)glycerol 3-phosphate + L-serine = D-glyceraldehyde 3-phosphate + L-tryptophan + H2O
- TrpB, Tryptophan synthase beta chain (COG0133; EC 4.2.1.20): Pla8534_RS31490 (WP_145057768.1, 405 aa)
  (1S,2R)-1-C-(indol-3-yl)glycerol 3-phosphate + L-serine = D-glyceraldehyde 3-phosphate + L-tryptophan + H2O
Not found in this genome: AroG1 (COG0722), AroG2 (COG3200), AroQ (COG0757), AroK2 (COG1685), TrpB2 (COG1350)

Pathway or system: Aromatic amino acid biosynthesis.
